Carbohydrate-active enzymes of one genome, by CAZy family (locus or protein name [GenBank protein]).
Glycoside Hydrolases (GH) in 47 proteins; GlycosylTransferases (GT) in 40 proteins; Carbohydrate Esterases (CE) in 5 proteins; Carbohydrate-Binding Modules (CBM) in 8 proteins

GH1
  JNN79_17950 (AscB) [QRA65875.1]
  JNN79_18970 (BglA) [QRA66066.1]
GH2
  JNN79_20000 (EbgA) [QRA66241.1]
  JNN79_04920 (LacZ) [QRA67926.1]
  JNN79_12015 (UidA) [QRA69232.1]
GH3
  JNN79_15120 (BglX) [QRA65353.1]
  JNN79_08925 (NagZ) [QRA68669.1]
GH4
  JNN79_01215 (MelA) [QRA67272.1]
  JNN79_23190 [QRA66844.1]
  JNN79_12615 (CelF) [QRA64901.1]
GH8
  JNN79_22355 (BcsZ) [QRA66687.1]
GH13
  JNN79_13595 (AmyA) [QRA65083.1]
  JNN79_01825 (TreC) [QRA67383.1]
  JNN79_22570 (MalS) [QRA66728.1]
GH23
  JNN79_19325 (MltC) [QRA69444.1]
  JNN79_02895 (SltY) [QRA67566.1]
  JNN79_09940 (EmtA) [QRA68859.1]
  JNN79_17155 (MltF) [QRA65740.1]
GH23+CBM50+CBM50
  JNN79_04010 (MltD) [QRA67768.1]
GH24
  JNN79_09165 [QRA68712.1]
  JNN79_11700 [QRA69174.1]
  JNN79_13940 [QRA65146.1]
  JNN79_09565 (RrrD) [QRA68789.1]
  JNN79_06015 [QRA68132.1]
GH25
  JNN79_14975 [QRA65327.1]
GH31
  JNN79_07545 [QRA68412.1]
  JNN79_24185 (YihQ) [QRA67014.1]
GH32
  JNN79_16205 (CscA) [QRA65561.1]
GH37
  JNN79_09985 (TreA) [QRA68868.1]
  JNN79_22270 [QRA66671.1]
GH63
  JNN79_20020 (YgjK) [QRA66245.1]
GH73
  JNN79_08785 (FlgJ) [QRA68642.1]
GH77
  JNN79_21560 (MalQ) [QRA66536.1]
GH102
  JNN79_18450 (MltA) [QRA65970.1]
GH103
  JNN79_17875 (MltB) [QRA65861.1]
GH104
  JNN79_00060 [QRA67062.1]
GH127
  JNN79_22645 [QRA66743.1]
GH186
  JNN79_08625 (MdoG) [QRA69351.1]
  JNN79_10855 (OpgD) [QRA69026.1]
GHnc
  JNN79_14200 [QRA65189.1]
  JNN79_22565 [QRA66727.1]
  JNN79_17655 [QRA65823.1]
  JNN79_18660 (fragment) [QRA66007.1]
  JNN79_08875 (YceG) [QRA68660.1]
GT2
  JNN79_05000 [QRA67940.1]
  JNN79_21920 [QRA66606.1]
  JNN79_22795 (WaaH) [QRA66773.1]
  JNN79_08630 (MdoH) [QRA68612.1]
  JNN79_14735 (WcaE) [QRA65284.1]
  JNN79_14755 (WcaA) [QRA65288.1]
  JNN79_15735 (ArnC) [QRA65468.1]
GT2+GT25
  JNN79_04315 [QRA67819.1]
GT4
  JNN79_14665 [QRA65271.1]
  JNN79_14745 (WcaC) [QRA65286.1]
  JNN79_14660 [QRA65270.1]
  JNN79_14680 (WcaL) [QRA65274.1]
  JNN79_14710 (WcaI) [QRA65280.1]
  JNN79_22835 [QRA66781.1]
  JNN79_22860 [QRA66786.1]
GT5
  JNN79_21650 (GlgA) [QRA66553.1]
GT8
  JNN79_22850 (WaaO) [QRA66784.1]
  JNN79_22840 [QRA66782.1]
GT9
  JNN79_22820 (RfaF) [QRA66778.1]
  JNN79_22865 (RfaQ) [QRA66787.1]
  JNN79_22825 (RfaC) [QRA66779.1]
GT19
  JNN79_03860 (LpxB) [QRA67744.1]
GT20
  JNN79_13435 (OtsA) [QRA65056.1]
GT26
  JNN79_23750 (RffM) [QRA66945.1]
GT28
  JNN79_03410 (MurG) [QRA67660.1]
GT30
  JNN79_22870 (WaaA) [QRA66788.1]
GT35
  JNN79_21565 (MalP) [QRA66537.1]
  JNN79_21645 (GlgP) [QRA66552.1]
GT51
  JNN79_21460 (MrcA) [QRA66516.1]
  JNN79_16960 (PbpC) [QRA65701.1]
  JNN79_20650 (MtgA) [QRA66364.1]
  JNN79_03700 (MrcB) [QRA67714.1]
GT56
  JNN79_23740 (RffT) [QRA66943.1]
GT83
  JNN79_15750 (ArnT) [QRA65471.1]
GT119
  JNN79_06585 (MrdB) [QRA68243.1]
  JNN79_03405 (FtsW) [QRA67659.1]
GT120
  JNN79_23745 (WzyE) [QRA66944.1]
GT121
  JNN79_22830 (RfaL) [QRA66780.1]
GTnc
  JNN79_06190 (NrfB) [QRA68166.1]
CE8
  JNN79_07285 [QRA68362.1]
CE9
  JNN79_20290 (NagA) [QRA66296.1]
  JNN79_06780 (NagA) [QRA68273.1]
CE11
  JNN79_03440 (LpxC) [QRA67666.1]
CEnc
  JNN79_12610 (ChbG) [QRA64900.1]
CBM34+GH13
  JNN79_05185 (MalZ) [QRA67974.1]
CBM48+GH13
  JNN79_21665 (GlgB) [QRA66556.1]
  JNN79_21660 (GlgX) [QRA66555.1]
CBM50
  JNN79_13245 (MepM) [QRA65021.1]
  JNN79_18785 [QRA66031.1]
  JNN79_18085 (NlpD) [QRA65901.1]
  JNN79_17690 (KbP) [QRA65829.1]

Together, these records describe Escherichia coli RIVM_C030256.